Organism: Couchioplanes caeruleus subsp. caeruleus. Proteins placed by automatic annotation (unreviewed entries).

Member: aconitate hydratase (EC 4.2.1.3). Genes: BG844_22480 (A0A1K0GIN6)
  citrate = D-threo-isocitrate [RHEA:10336]
Member: 3-isopropylmalate dehydratase (EC 4.2.1.33). Genes: leuC (BG844_24230, A0A1K0G3F5)
  (2R,3S)-3-isopropylmalate = (2S)-2-isopropylmalate [RHEA:32287]

Pathway: propanoate degradation (organic acid metabolism) in Couchioplanes caeruleus subsp. caeruleus.
